Gut microbiome atlas model msp_0937: Alanine, aspartate and glutamate metabolism
Organism: unclassified Sutterellaceae (metagenomic species pangenome msp_0937)
17 reactions.
The model file names no subsystems; reactions are grouped by the subsystem or pathway that their identifiers have in BiGG, VMH, KEGG or MetaCyc, so a group may be only a fragment of its pathway.

reaction | equation | compartment | EC | gene rule | PMID
L-Glutamate:NADP+ oxidoreductase (deaminating) | NADPH + NH3 + 2-Oxoglutarate + H+ → H2O + NADP + L-Glutamate | cytosol | 1.4.1.3, 1.4.1.4 | - | -
L-Glutamate:ammonia ligase (ADP-forming) | ATP + NH3 + L-Glutamate → ADP + Phosphate + L-Glutamine + H+ | cytosol | 6.3.1.2 | - | -
L-Glutamate:NADP+ oxidoreductase (transaminating) | NADPH + 2-Oxoglutarate + L-Glutamine + H+ → NADP + 2 L-Glutamate | cytosol | 1.4.1.13 | - | -
L-Alanine:2-oxoglutarate aminotransferase | 2-Oxoglutarate + L-Alanine ⇌ Pyruvate + L-Glutamate | cytosol | 2.6.1.2 | - | -
L-Aspartate:2-oxoglutarate aminotransferase | 2-Oxoglutarate + L-Aspartate ⇌ L-Glutamate + Oxaloacetate | cytosol | 2.6.1.1 | - | -
L-1-Pyrroline-5-carboxylate:NAD+ oxidoreductase | NADH + L-Glutamate + H+ → 2 H2O + NAD + 1-Pyrroline-5-carboxylate | cytosol | 1.5.1.12 | - | -
L-1-Pyrroline-5-carboxylate:NAD+ oxidoreductase | NADPH + L-Glutamate + H+ → 2 H2O + NADP + 1-Pyrroline-5-carboxylate | cytosol | 1.5.1.12 | - | -
4-Aminobutanoate:2-oxoglutarate aminotransferase | 2-Oxoglutarate + GABA ⇌ L-Glutamate + 4-Oxobutanoate | cytosol | 2.6.1.19 | - | -
Succinate-semialdehyde:NADP+ oxidoreductase | H2O + NADP + 4-Oxobutanoate → NADPH + Succinate + 2 H+ | cytosol | 1.2.1.16 | - | -
L-Glutamine amidohydrolase | H2O + L-Glutamine → NH3 + L-Glutamate | cytosol | 3.5.1.2, 3.5.1.38, 6.3.5.5 | - | -
L-aspartate:L-glutamine amido-ligase (AMP-forming) | H2O + ATP + L-Aspartate + L-Glutamine → PPi + AMP + L-Glutamate + L-Asparagine | cytosol | 6.3.5.4 | - | -
L-Asparagine amidohydrolase | H2O + L-Asparagine → NH3 + L-Aspartate | cytosol | 3.5.1.1, 3.5.1.38 | - | -
L-Aspartate ammonia-lyase | L-Aspartate → NH3 + Fumarate | cytosol | 3.5.1.38, 4.3.1.1 | - | -
L-Aspartate racemase | L-Aspartate ⇌ D-Aspartate | cytosol | 5.1.1.13 | - | -
L-Citrulline:L-aspartate ligase (AMP-forming) | ATP + L-Aspartate + Citrulline ⇌ PPi + AMP + L-Argininosuccinate | cytosol | 6.3.4.5 | - | -
N-(L-Argininosuccinate) arginie-lyase | L-Argininosuccinate → L-Arginine + Fumarate | cytosol | 4.3.2.1 | - | -
L-Glutamine:D-fructose-6-phosphate aminotransferase (hexose | L-Glutamine + D-fructose-6-phosphate → L-Glutamate + D-Glucosamine phosphate | cytosol | 2.6.1.16 | - | -